Terpenoid biosynthesis in Exophiala aquamarina CBS 119918

Class: Secondary metabolite biosynthesis. Proteins placed by automatic annotation (unreviewed entries).

Member: 4-hydroxybenzoate polyprenyltransferase (EC 2.5.1.39). Genes: A1O9_12774 (A0A072P6B2)
  an all-trans-polyprenyl diphosphate + 4-hydroxybenzoate = a 4-hydroxy-3-(all-trans-polyprenyl)benzoate + diphosphate [RHEA:44504]
